Pathway: Lipoarabinomannan (LAM) biosynthesis - Mycobacterium leprae TN
KEGG pathway mle00571
Organism: Mycobacterium leprae TN (Prokaryotes > Bacteria > Actinomycetota > Mycobacterium)
Derived from the reference map by orthology, which does not show that the pathway is active here.
Only part of this genome's gene assignments is listed here.
Class: Metabolism > Glycan biosynthesis and metabolism

Reactions:
beta-D-Mannosylphosphodecaprenol + Triacylated phosphatidyl-myo-inositol tetramannoside => Triacylated phosphatidyl-myo-inositol pentamannoside. beta-D-Mannosylphosphodecaprenol + Triacylated phosphatidyl-myo-inositol tetramannoside <=> Decaprenol phosphate + Triacylated phosphatidyl-myo-inositol pentamannoside (R11997, EC 2.4.1.-). Catalysed by alpha-1,2-mannosyltransferase: ML1504.
beta-D-Mannosylphosphodecaprenol + Tetraacylated phosphatidyl-myo-inositol tetramannoside => Tetraacylated phosphatidyl-myo-inositol pentamannoside. beta-D-Mannosylphosphodecaprenol + Tetraacylated phosphatidyl-myo-inositol tetramannoside <=> Decaprenol phosphate + Tetraacylated phosphatidyl-myo-inositol pentamannoside (R11998, EC 2.4.1.-). Catalysed by alpha-1,2-mannosyltransferase: ML1504.
GDP-D-mannose + 1-Phosphatidyl-D-myo-inositol => Phosphatidyl-myo-inositol monomannoside. GDP-D-mannose + 1-Phosphatidyl-D-myo-inositol <=> GDP + Phosphatidyl-myo-inositol monomannoside (R12038, EC 2.4.1.345). Catalysed by phosphatidyl-myo-inositol alpha-mannosyltransferase: ML0452.
Phosphatidyl-myo-inositol monomannoside => Triacylated phosphatidyl-myo-inositol monomannoside. Acyl-CoA + Phosphatidyl-myo-inositol monomannoside <=> CoA + Triacylated phosphatidyl-myo-inositol monomannoside (R12039, EC 2.3.1.265). Catalysed by phosphatidylinositol dimannoside acyltransferase: ML0453.
Triacylated phosphatidyl-myo-inositol monomannoside => Triacylated phosphatidyl-myo-inositol dimannoside. GDP-D-mannose + Triacylated phosphatidyl-myo-inositol monomannoside <=> GDP + Triacylated phosphatidyl-myo-inositol dimannoside (R12041, EC 2.4.1.346). Catalysed by phosphatidyl-myo-inositol dimannoside synthase: ML0886.
Phosphatidyl-myo-inositol monomannoside => Phosphatidyl-myo-inositol dimannoside. GDP-D-mannose + Phosphatidyl-myo-inositol monomannoside <=> GDP + Phosphatidyl-myo-inositol dimannoside (R12040, EC 2.4.1.346). Catalysed by phosphatidyl-myo-inositol dimannoside synthase: ML0886.
Phosphatidyl-myo-inositol dimannoside => Triacylated phosphatidyl-myo-inositol dimannoside. Acyl-CoA + Phosphatidyl-myo-inositol dimannoside <=> CoA + Triacylated phosphatidyl-myo-inositol dimannoside (R12042, EC 2.3.1.265). Catalysed by phosphatidylinositol dimannoside acyltransferase: ML0453.

Other genes on the map:
embC (ML0106): arabinosyltransferase C [K11387; EC 2.4.2.-]
ML0893: alpha-1,2-mannosyltransferase [K13671; EC 2.4.1.-]
ML0096: arabinofuranosyltransferase [K13687; EC 2.4.2.-]
ML0899: alpha-1,6-mannosyltransferase [K14337; EC 2.4.1.-]
ML0591: alpha-1,6-mannosyltransferase [K14339; EC 2.4.1.-]
ML1389: mannosyltransferase [K14340; EC 2.4.1.-]
ML1338: possible conserved integral membrane protein [K16647; EC 2.4.2.47]
ML2570: arabinofuranan 3-O-arabinosyltransferase [K16648; EC 2.4.2.-]
